A KEGG organism pathway
Organism: Eleginops maclovinus (Patagonian blennie) (Eukaryotes > Animals > Fishes > other Teleostei)
Derived from the reference map by orthology, which does not show that the pathway is active here.

## Genes
  eif2s1b (134876623): eukaryotic translation initiation factor 2 subunit 1b [K03237]
  eif2s2 (134866189): translation initiation factor 2 subunit 2 [K03238]
  eif2b1 (134868310): translation initiation factor eIF-2B subunit alpha [K03239]
  eif2b5 (134865412): translation initiation factor eIF-2B subunit epsilon [K03240]
  eif2b3 (134865463): translation initiation factor eIF-2B subunit gamma [K03241]
  eif2s3 (134858046): translation initiation factor 2 subunit 3 [K03242]
  eif2b4 (134876915): translation initiation factor eIF-2B subunit delta [K03680]
  eif2b2 (134876947): translation initiation factor eIF-2B subunit beta [K03754]
  hspa9 (134860345): stress-70 protein, mitochondrial [K04043]
  hspd1 (134867373): 60 kDa heat shock protein, mitochondrial [K04077; EC 5.6.1.7]
  hsp90aa1.2 (134876491): heat shock protein 90, alpha (cytosolic), class A member 1, tandem duplicate 2 [K04079]
  hsp90aa1.1 (134876789): heat shock protein HSP 90-alpha 1 [K04079]
  hsp90ab1 (134877154): heat shock protein HSP 90-beta [K04079]
  atf4a (134862757): LOW QUALITY PROTEIN: cyclic AMP-dependent transcription factor ATF-4 [K04374]
  atf4b (134877652): LOW QUALITY PROTEIN: activating transcription factor 4b [K04374]
  ddit3 (134883073): DNA damage-inducible transcript 3 protein [K04452]
  tnfrsfa (134868224): tumor necrosis factor receptor superfamily, member a [K04722]
  134870589: serine/threonine-protein phosphatase alpha-2 isoform-like [K06269; EC 3.1.3.16]
  ppp1cc (134873899): serine/threonine-protein phosphatase PP1-gamma catalytic subunit A isoform X1 [K06269; EC 3.1.3.16]
  134875912: serine/threonine-protein phosphatase PP1-beta catalytic subunit [K06269; EC 3.1.3.16]
  134876668: serine/threonine-protein phosphatase PP1-beta catalytic subunit-like [K06269; EC 3.1.3.16]
  ppp1caa (134877778): protein phosphatase 1, catalytic subunit, alpha isozyme a [K06269; EC 3.1.3.16]
  134881896: serine/threonine-protein phosphatase PP1-beta catalytic subunit-like [K06269; EC 3.1.3.16]
  mtor (134867502): LOW QUALITY PROTEIN: serine/threonine-protein kinase mTOR [K07203; EC 2.7.11.1]
  rptor (134864950): regulatory-associated protein of mTOR isoform X1 [K07204]
  chac2 (134870780): putative glutathione-specific gamma-glutamylcyclotransferase 2 [K07232; EC 4.3.2.7]
  chac1 (134877024): glutathione-specific gamma-glutamylcyclotransferase 1 [K07232; EC 4.3.2.7]
  134881644: glutathione-specific gamma-glutamylcyclotransferase 1-like [K07232; EC 4.3.2.7]
  mlst8 (134870395): LOW QUALITY PROTEIN: target of rapamycin complex subunit lst8 [K08266]
  134858412: DNA-damage-inducible transcript 4 [K08270]
  ddit4 (134870758): DNA-damage-inducible transcript 4 [K08270]
  zgc:92606 (134861792): gamma-aminobutyric acid receptor-associated protein-like 1 [K08341]
  134863473: gamma-aminobutyric acid receptor-associated protein-like 2 [K08341]
  gabarapl2 (134875439): gamma-aminobutyric acid receptor-associated protein-like 2 [K08341]
  gabarapa (134875655): GABA(A) receptor-associated protein a [K08341]
  lonp1 (134870058): LOW QUALITY PROTEIN: lon protease homolog, mitochondrial [K08675; EC 3.4.21.53]
  eif2ak3 (134881598): eukaryotic translation initiation factor 2-alpha kinase 3 isoform X1 [K08860; EC 2.7.11.1]
  atf3 (134876867): cyclic AMP-dependent transcription factor ATF-3 [K09032]
  atf5b (134879898): uncharacterized protein atf5b isoform X1 [K09044]
  hspa5 (134868961): endoplasmic reticulum chaperone BiP [K09490; EC 5.6.1.10]
  telo2 (134871253): telomere length regulation protein TEL2 homolog [K11137]
  akt1s1 (134878007): uncharacterized protein akt1s1 [K16184]
  eif2ak1 (134870751): eukaryotic translation initiation factor 2-alpha kinase 1 isoform X1 [K16194; EC 2.7.11.1]
  134858649: interferon-induced, double-stranded RNA-activated protein kinase-like [K16195; EC 2.7.11.1]
  134858650: interferon-induced, double-stranded RNA-activated protein kinase-like [K16195; EC 2.7.11.1]
  eif2ak4 (134881311): eIF-2-alpha kinase GCN2 isoform X1 [K16196; EC 2.7.11.1]
  ppp1r15b (134875263): protein phosphatase 1 regulatory subunit 15B [K17558]
  ppp1r15b (134882932): protein phosphatase 1 regulatory subunit 15B [K17558]
  trib3 (134882569): tribbles homolog 3 [K19518]
  grb10b (134861576): LOW QUALITY PROTEIN: growth factor receptor-bound protein 10 [K20064]
  134874777: growth factor receptor-bound protein 10-like [K20064]
  deptor (134861800): DEP domain-containing mTOR-interacting protein [K20402]
  si:dkeyp-97e7.9 (134882476): DEP domain-containing mTOR-interacting protein [K20402]
  tti1 (134869759): TELO2-interacting protein 1 homolog [K20403]
  fgf21 (134871115): fibroblast growth factor 21 [K22429]
  chchd2 (134880792): coiled-coil-helix-coiled-coil-helix domain-containing protein 2 [K22758]
  chchd10 (134865121): coiled-coil-helix-coiled-coil-helix domain-containing protein 10 [K22759]
  oma1 (134870069): metalloendopeptidase OMA1, mitochondrial [K23010; EC 3.4.24.-]

Name of this pathway: Integrated stress response (ISR) signaling pathway - Eleginops maclovinus (Patagonian blennie)
KEGG pathway emac04156
Class: Cellular Processes > Cell growth and death
